A KEGG organism pathway
Organism: Drosophila virilis (Eukaryotes > Animals > Insects > Diptera)
Derived from the reference map by orthology, which does not show that the pathway is active here.

## Reactions
- Thiamin monophosphate => Thiamine. Thiamin monophosphate + H2O <=> Thiamine + Orthophosphate (R02135, EC 3.1.3.1, 3.1.3.2). Catalysed by alkaline phosphatase: Alp6 (116650975), Alp9 (6623824), Alp1 (6623911), Alp10 (6623938), Alp7 (6625870), phu (6630335), Alp11 (6631770), Alp5 (6632379), Alp4 (6632880), Alp12 (6634504), 6636360, 6636461; low molecular weight phosphotyrosine protein phosphatase: 6634839.
- Thiamine => Thiamin diphosphate. ATP + Thiamine <=> AMP + Thiamin diphosphate (R00619, EC 2.7.6.2). Catalysed by thiamine pyrophosphokinase: 6632578.
- Thiamin diphosphate => Thiamin triphosphate. Thiamin diphosphate + ADP <=> Thiamin triphosphate + AMP (R11319, EC 2.7.4.3). Catalysed by adenylate kinase: Ak1 (6622365), Ak2 (6625549).
- [Enzyme]-cysteine + L-Cysteine => [Enzyme]-S-sulfanylcysteine. [Enzyme]-cysteine + L-Cysteine <=> [Enzyme]-S-sulfanylcysteine + L-Alanine (R07460, EC 2.8.1.7). Catalysed by cysteine desulfurase: Nfs1 (6628926).

The pathway described above: Thiamine metabolism - Drosophila virilis
KEGG pathway dvi00730
Class: Metabolism > Metabolism of cofactors and vitamins
